Cell cycle organisation > mitosis and meiosis > chromosome segregation
Zostera marina, MapMan bin assignment (PLAZA 5.0)

Identifier: 13.3.2
Parent bin: Cell cycle organisation > mitosis and meiosis
Child terms with annotated genes: Cell cycle organisation > mitosis and meiosis > chromosome segregation > prospindle assembly factor (TPX2) (2); Cell cycle organisation > mitosis and meiosis > chromosome segregation > centromere assembly and maintenance (6); Cell cycle organisation > mitosis and meiosis > chromosome segregation > kinetochore proteins (10); Cell cycle organisation > mitosis and meiosis > chromosome segregation > microtubule destabilizing motor protein (Kinesin-13) (2)

Cell cycle organisation > mitosis and meiosis > chromosome segregation > prospindle assembly factor (TPX2) (2):
Zosma06g18490, Zosma05g21030

Cell cycle organisation > mitosis and meiosis > chromosome segregation > centromere assembly and maintenance (6):
- Zosma01g39990
- Zosma01g27140
- Zosma03g18400
- Zosma04g04290
- Zosma05g14720
- Zosma06g08160

Cell cycle organisation > mitosis and meiosis > chromosome segregation > kinetochore proteins (10):
Zosma01g31680, Zosma03g13700, Zosma03g15700, Zosma03g31240, Zosma03g31250, Zosma04g07090, Zosma04g09700, Zosma04g09710, Zosma04g20300, Zosma05g24620

Cell cycle organisation > mitosis and meiosis > chromosome segregation > microtubule destabilizing motor protein (Kinesin-13) (2):
- Zosma06g12160
- Zosma04g25380
